MapMan bin: Lipid metabolism > glycerolipid biosynthesis > cardiolipin
Species: Oropetium thomaeum
Database: MapMan bin assignment (PLAZA 5.0)
Identifier: 5.2.8
Parent bin: Lipid metabolism > glycerolipid biosynthesis
Child terms with annotated genes: Lipid metabolism > glycerolipid biosynthesis > cardiolipin > cardiolipin synthase (1); Lipid metabolism > glycerolipid biosynthesis > cardiolipin > cardiolipin deacylase (1)

Lipid metabolism > glycerolipid biosynthesis > cardiolipin > cardiolipin synthase (1):
Ot_Chr3_g18559

Lipid metabolism > glycerolipid biosynthesis > cardiolipin > cardiolipin deacylase (1):
Ot_Chr2_g06654
